Gluconeogenesis in Corynebacterium poyangense

Class: Carbohydrate biosynthesis. Proteins placed by automatic annotation (unreviewed entries).

Member: phosphoenolpyruvate carboxykinase (GTP) (EC 4.1.1.32). Genes: pckG (GP475_11540, A0A7H0SRL8)
  oxaloacetate + GTP = phosphoenolpyruvate + GDP + CO2 [RHEA:10388]
Member: fructose-bisphosphatase (EC 3.1.3.11). Genes: glpX (GP475_04335, A0A7H0SN32)
  beta-D-fructose 1,6-bisphosphate + H2O = beta-D-fructose 6-phosphate + phosphate [RHEA:11064]
Member: glucose-6-phosphate isomerase (EC 5.3.1.9). Genes: pgi (GP475_03740, A0A7H0SMT1)
  alpha-D-glucose 6-phosphate = beta-D-fructose 6-phosphate [RHEA:11816]
Member: triose-phosphate isomerase (EC 5.3.1.1). Genes: tpiA (GP475_06205, A0A7H0SP01)
  D-glyceraldehyde 3-phosphate = dihydroxyacetone phosphate [RHEA:18585]
